Beta-ketoadipate pathway in Nonomuraea terrae

Class: Aromatic compound metabolism. Proteins placed by automatic annotation (unreviewed entries).

Sub-pathway: 5-oxo-4,5-dihydro-2-furylacetate from catechol
Step 3 of 3: muconolactone Delta-isomerase (EC 5.3.3.4). Genes: E1286_00130 (A0A4R4ZHJ9)
  (S)-muconolactone = (4,5-dihydro-5-oxofuran-2-yl)-acetate [RHEA:12348]
